A KEGG organism pathway
Organism: Chromobacterium subtsugae (Prokaryotes > Bacteria > Betaproteobacteria > Chromobacterium)
The steps and any description are KEGG's general ones. This genome's genes are matched to them by orthology.
Only part of this genome's gene assignments is listed here.

## Genes
  ribA (U6115_11230): GTP cyclohydrolase II [K01497; EC 3.5.4.25]
  trpE (U6115_10945): anthranilate synthase component I [K01657; EC 4.1.3.27]
  U6115_14050: aminodeoxychorismate/anthranilate synthase component II [K01658; EC 4.1.3.27]
  U6115_17605: long-chain-fatty-acid--CoA ligase [K01897; EC 6.2.1.3]
  U6115_20835: long-chain fatty acid--CoA ligase [K01897; EC 6.2.1.3]
  U6115_17415: ABC transporter ATP-binding protein [K01998]
  U6115_15540: branched-chain amino acid ABC transporter substrate-binding protein [K01999]
  secA (U6115_22125): preprotein translocase subunit SecA [K03070; EC 7.4.2.8]
  secB (U6115_18980): preprotein translocase subunit SecB [K03071]
  secE (U6115_21675): preprotein translocase subunit SecE [K03073]
  secG (U6115_20010): preprotein translocase subunit SecG [K03075]
  secY (U6115_21505): preprotein translocase subunit SecY [K03076]
  ffh (U6115_05095): signal recognition particle subunit SRP54 [K03106; EC 3.6.5.4]
  ftsY (U6115_21715): fused signal recognition particle receptor [K03110]
  yajC (U6115_18090): preprotein translocase subunit YajC [K03210]
  yidC (U6115_22735): YidC/Oxa1 family membrane protein insertase [K03217]
  hfq (U6115_06675): host factor-I protein [K03666]
  U6115_21810: sigma 54-interacting transcriptional regulator [K07715]
  oppF (U6115_22360): oligopeptide transport system ATP-binding protein [K10823]
  ribD (U6115_18335): diaminohydroxyphosphoribosylaminopyrimidine deaminase / 5-amino-6-(5-phosphoribosylamino)uracil reductase [K11752; EC 3.5.4.26, 1.1.1.193]
  oppB (U6115_22375): oligopeptide transport system permease protein [K15581]
  U6115_08065: protodeoxyviolaceinate monooxygenase [K20089; EC 1.14.13.217]
  U6115_21040: acyl homoserine lactone synthase [K22957; EC 2.3.1.184]

Name of this pathway: Quorum sensing - Chromobacterium subtsugae
KEGG pathway csut02024
Class: Cellular Processes > Cellular community - prokaryotes

Quorum sensing (QS) is a regulatory system that allows bacteria to share information about cell density and adjust gene expression accordingly. All QS bacteria produce and release chemical signal molecules called autoinducers (AIs) that increase in concentration as a function of cell density. The most commonly studied AIs belong to one of the following three categories: acylated homoserine lactones, also referred to as AI-1, used by Gram-negative bacteria; peptide signals, used by Gram-positive bacteria; and AI-2, used by both Gram-negative and Gram-positive bacteria. QS can be divided into at least 4 steps: production of AIs by the bacterial cell; release of AIs, either actively or passively, into the surrounding environment; recognition of AIs by specific receptors; and leading to changes in gene regulation once they exceed a threshold concentration. The processes controlled by QS include virulence, competence, conjugation, antibiotic production, motility, sporulation, and biofilm formation.
